Pentose and glucuronate interconversion in Corynebacterium pyruviciproducens ATCC BAA-1742

Class: Carbohydrate metabolism. Proteins placed by automatic annotation (unreviewed entries).

Member: glucuronate isomerase (EC 5.3.1.12). Genes: HMPREF1219_01244 (S2YYD7)
  D-glucuronate = D-fructuronate [RHEA:13049]
